Retinol metabolism - Columba livia (rock pigeon)
KEGG pathway clv00830
Organism: Columba livia (rock pigeon) (Eukaryotes > Animals > Birds > other Neoaves)
Projected from a reference pathway through KEGG orthologs, so not all of it need apply to this organism.
Class: Metabolism > Metabolism of cofactors and vitamins

Reactions:
- beta-Carotene => Retinal. beta-Carotene + Oxygen <=> 2 Retinal (R00032, EC 1.13.11.63). Catalysed by beta-carotene 15,15'-dioxygenase: BCO1 (102086476).
- Retinal => Retinoate. Retinal + NAD+ + H2O <=> Retinoate + NADH + H+ (R02123, EC 1.2.1.36). Catalysed by retinal dehydrogenase: ALDH1A2 (102086687), ALDH1A3 (102089147), ALDH1A1 (102091373).
- Retinoate => all-trans-18-Hydroxyretinoic acid. Retinoate + [Reduced NADPH---hemoprotein reductase] + Oxygen <=> all-trans-18-Hydroxyretinoic acid + [Oxidized NADPH---hemoprotein reductase] + H2O (R08390, EC 1.14.14.-). Catalysed by cytochrome P450 family 26 subfamily A: 102092845; cytochrome P450 family 26 subfamily B: 102085715; cytochrome P450 family 26 subfamily C: 102086918.
- Retinoate => all-trans-4-Hydroxyretinoic acid. Retinoate + [Reduced NADPH---hemoprotein reductase] + Oxygen <=> all-trans-4-Hydroxyretinoic acid + [Oxidized NADPH---hemoprotein reductase] + H2O (R08392, EC 1.14.14.-). Catalysed by cytochrome P450 family 26 subfamily A: 102092845; cytochrome P450 family 26 subfamily B: 102085715; cytochrome P450 family 26 subfamily C: 102086918.
- Retinal => Retinoate. Retinal + Oxygen + H2O <=> Retinoate + Hydrogen peroxide (R02125, EC 1.2.3.1). Catalysed by aldehyde oxidase: AOX1 (102097486).
- 11-cis-Retinal <=> 11-cis-Retinol. 11-cis-Retinol + NAD+ <=> 11-cis-Retinal + NADH + H+ (R03048, EC 1.1.1.315, 1.1.1.-). Catalysed by 11-cis-retinol dehydrogenase / 3alpha-hydroxysteroid dehydrogenase: RDH5 (102088293); retinol dehydrogenase 10: RDH10 (102088830).
- 11-cis-Retinol => 11-cis-Retinyl palmitate. Palmitoylphosphatidylcholine + 11-cis-Retinol <=> 11-cis-Retinyl palmitate + 2-Acyl-sn-glycero-3-phosphocholine (R08389, EC 2.3.1.135). Catalysed by phosphatidylcholine-retinol O-acyltransferase: LRAT (102087929).
- 11-cis-Retinal <=> 11-cis-Retinol. 11-cis-Retinol + NADP+ <=> 11-cis-Retinal + NADPH + H+ (R08380, EC 1.1.1.-). Catalysed by retinol dehydrogenase 10: RDH10.
- 9-cis-Retinol <=> 9-cis-Retinal. 9-cis-Retinol + NAD+ <=> 9-cis-Retinal + NADH + H+ (R08382, EC 1.1.1.315). Catalysed by 11-cis-retinol dehydrogenase / 3alpha-hydroxysteroid dehydrogenase: RDH5.
- 9-cis-Retinal => 9-cis-Retinoic acid. 9-cis-Retinal + Oxygen + H2O <=> 9-cis-Retinoic acid + Hydrogen peroxide (R08384, EC 1.2.3.1). Catalysed by aldehyde oxidase: AOX1.
- 9-cis-Retinal => 9-cis-Retinoic acid. 9-cis-Retinal + NAD+ + H2O <=> 9-cis-Retinoic acid + NADH + H+ (R08385, EC 1.2.1.36). Catalysed by retinal dehydrogenase: ALDH1A2, ALDH1A3, ALDH1A1.
- 9-cis-Retinol <=> 9-cis-Retinal. 9-cis-Retinol + NADP+ <=> 9-cis-Retinal + NADPH + H+ (R08383, EC 1.1.1.-). Catalysed by dehydrogenase/reductase SDR family member 4: 102086427; retinol dehydrogenase 12: 102088180, 102088364.
- Retinol <=> Retinal. Retinol + NAD+ <=> Retinal + NADH + H+ (R02124, EC 1.1.1.1, 1.1.1.105). Catalysed by S-(hydroxymethyl)glutathione dehydrogenase / alcohol dehydrogenase: 102094939; retinol dehydrogenase / 3alpha-hydroxysteroid dehydrogenase: DHRS9 (102090155); alcohol dehydrogenase 1/7: 102092393, 102098088, 102098269; all-trans-retinol dehydrogenase (NAD+): 102083489.
- Retinyl ester => Retinol. Retinyl palmitate + H2O <=> Retinol + Hexadecanoic acid (R02368, EC 3.1.1.-). Catalysed by patatin-like phospholipase domain-containing protein 4: PNPLA4 (102092592).
- Retinol <=> Retinal. Retinol + NADP+ <=> Retinal + NADPH + H+ (R08379, EC 1.1.1.300, 1.1.1.-). Catalysed by short-chain dehydrogenase/reductase 3: DHRS3 (102087489); dehydrogenase/reductase SDR family member 4: 102086427; retinol dehydrogenase 8: RDH8 (102089328), 102090380, 102094387; retinol dehydrogenase 10: RDH10; retinol dehydrogenase 12: 102088180, 102088364.
- Retinol => Retinyl ester. Phosphatidylcholine + Retinol <=> 2-Acyl-sn-glycero-3-phosphocholine + Retinyl ester (R08387, EC 2.3.1.135). Catalysed by phosphatidylcholine-retinol O-acyltransferase: LRAT.
- Retinyl ester => 11-cis-Retinol. Retinyl ester + H2O <=> 11-cis-Retinol + Fatty acid (R08388, EC 3.1.1.64). Catalysed by retinoid isomerohydrolase / lutein isomerase: RPE65 (102085010).
